A KEGG organism pathway
Organism: Vulpes vulpes (red fox) (Eukaryotes > Animals > Mammals > Carnivora)
The steps and any description are KEGG's general ones. This genome's genes are matched to them by orthology.

Interactions and regulation (reference wiring, genes placed by orthology):
* Dopamine activates DRD2, DRD1, DRD5 and DRD3/DRD4.
* DRD2 indirectly inhibits TH.
* DRD5 activates 112922087 [GNAQ] and GNAS/GNAL/112932169 [GNAS].
* GNAS/GNAL/112932169 [GNAS] activates ADCY5.
* ADCY5 activates 3',5'-Cyclic AMP.
* 3',5'-Cyclic AMP activates PRKACA/PRKACB.
* PRKACA/PRKACB activates CREB1 group (CREB1, ATF2, ATF4, CREB3L2, CREB3L4, CREB3L1, CREB3, CREB3L3, CREB5, ATF6B), PPP1R1B, CACNA1C/CACNA1D, GRIN2A/GRIN2B and GRIA1 group (GRIA1, GRIA2, GRIA3, GRIA4) by phosphorylation.
* PRKACA/PRKACB indirectly activates MAPK14 group (MAPK14, MAPK13, MAPK12, MAPK11, MAPK9, MAPK8, MAPK10).
* PRKACA/PRKACB inhibits 112916444 [SCN1A] by phosphorylation.
* MAPK14 group activates FOS.
* PPP1R1B inhibits PPP1CA/PPP1CB/PPP1CC.
* PPP1CA/PPP1CB/PPP1CC inhibits CACNA1C/CACNA1D, GRIN2A/GRIN2B and GRIA1 group by dephosphorylation.
* 112922087 [GNAQ] activates PLCB2 group (PLCB2, PLCB3, PLCB4, PLCB1).
* PLCB2 group activates D-myo-Inositol 1,4,5-trisphosphate and Diacylglycerol.
* D-myo-Inositol 1,4,5-trisphosphate activates ITPR1/ITPR2/ITPR3.
* Diacylglycerol activates PRKCA/PRKCB/PRKCG.
* PRKCA/PRKCB/PRKCG activates FOS.
* DRD1 activates 112922087 [GNAQ] and GNAS/GNAL/112932169 [GNAS].
* DRD2 activates SLC6A3.
* DRD2 activates GNAI2 group (GNAI2, GNAI3, GNAI1, GNAO1, GNB1, GNB2, GNB3, GNB4, GNB5, GNG2, GNG3, GNG4, GNG5, GNG7, GNG8, GNG10, GNG14, GNG12, GNG13, GNGT1, GNGT2) and the complex of ARRB2/ARRB1 + PPP2CB group (PPP2CB, PPP2CA, PPP2R1B, PPP2R1A, PPP2R2C, PPP2R2A, PPP2R2D, PPP2R2B, PPP2R3B, PPP2R3A, PPP2R3C, PPP2R5D, PPP2R5E, PPP2R5A, PPP2R5B, PPP2R5C).
* GNAI2 group activates KCNJ3 group (KCNJ3, KCNJ6, KCNJ9, KCNJ5) and PLCB2 group.
* GNAI2 group inhibits CACNA1A/CACNA1B, 112916444 [SCN1A] and ADCY5.
* DRD3/DRD4 activates GNAI2 group.
* Calcium cation activates CALM1 group (CALM1, CALML5, CALM2, CALML6, CALML4, CALM3, CALML3, 112927180 [CALM]), PRKCA/PRKCB/PRKCG and CREB1 group.
* CALM1 group activates PPP3CA/PPP3CB/PPP3CC and CAMK2B group (CAMK2B, CAMK2G, CAMK2A, CAMK2D).
* PPP3CA/PPP3CB/PPP3CC inhibits PPP1R1B and CACNA1C/CACNA1D by dephosphorylation.
* PPP2CB group inhibits AKT3/AKT2/AKT1 by dephosphorylation.
* AKT3/AKT2/AKT1 inhibits GSK3A/GSK3B by phosphorylation.
* GSK3A/GSK3B indirectly inhibits GRIN2A/GRIN2B and the complex of KIF5B/KIF5A/KIF5C + GRIA1 group.
* GSK3A/GSK3B indirectly activates the complex of CLOCK + BMAL1.

Genes:
* MAOA (112929992): amine oxidase [flavin-containing] A [K00274; EC 1.4.3.4]
* MAOB (112929998): amine oxidase [flavin-containing] B [K00274; EC 1.4.3.4]
* TH (112924141): tyrosine 3-monooxygenase isoform X1 [K00501; EC 1.14.16.2]
* COMT (112907521): catechol O-methyltransferase [K00545; EC 2.1.1.6]
* LRRC51 (112928697): LOW QUALITY PROTEIN: transmembrane O-methyltransferase homolog [K00545; EC 2.1.1.6]
* DDC (112925826): aromatic-L-amino-acid decarboxylase [K01593; EC 4.1.1.28, 4.1.1.105]
* CALM1 (112907343): calmodulin-1 [K02183]
* CALML5 (112907557): calmodulin-like protein 5 [K02183]
* CALM2 (112915227): calmodulin-2 [K02183]
* CALML6 (112926172): calmodulin-like protein 6 isoform X1 [K02183]
* 112927180: calmodulin-alpha-like [K02183]
* CALML4 (112930936): calmodulin-like protein 4 [K02183]
* CALM3 (112931188): calmodulin-3 [K02183]
* CALML3 (112933710): calmodulin-like protein 3 [K02183]
* CLOCK (112923720): circadian locomoter output cycles protein kaput isoform X1 [K02223; EC 2.3.1.48]
* BMAL1 (112927053): aryl hydrocarbon receptor nuclear translocator-like protein 1 [K02296]
* PRKCA (112920728): protein kinase C alpha type [K02677; EC 2.7.11.13]
* GSK3B (112913469): glycogen synthase kinase-3 beta isoform X1 [K03083; EC 2.7.11.26]
* PPP2R1B (112925972): serine/threonine-protein phosphatase 2A 65 kDa regulatory subunit A beta isoform isoform X1 [K03456]
* PPP2R1A (112931417): serine/threonine-protein phosphatase 2A 65 kDa regulatory subunit A alpha isoform [K03456]
* DRD1 (112925992): D(1A) dopamine receptor [K04144]
* DRD2 (112925994): D(2) dopamine receptor isoform X1 [K04145]
* DRD3 (112913445): D(3) dopamine receptor [K04146]
* DRD4 (112914608): D(4) dopamine receptor [K04147]
* CACNA1A (112908114): voltage-dependent P/Q-type calcium channel subunit alpha-1A [K04344]
* PRKACA (112908063): cAMP-dependent protein kinase catalytic subunit alpha [K04345; EC 2.7.11.11]
* PRKACB (112924478): cAMP-dependent protein kinase catalytic subunit beta isoform X1 [K04345; EC 2.7.11.11]
* GNG14 (112908054): putative guanine nucleotide-binding protein G(I)/G(S)/G(O) subunit gamma-14 [K04347]
* GNG12 (112910524): guanine nucleotide-binding protein G(I)/G(S)/G(O) subunit gamma-12 [K04347]
* PPP3CA (112908364): serine/threonine-protein phosphatase 2B catalytic subunit alpha isoform isoform X1 [K04348; EC 3.1.3.16]
* PPP3CB (112924308): serine/threonine-protein phosphatase 2B catalytic subunit beta isoform isoform X1 [K04348; EC 3.1.3.16]
* PPP3CC (112926818): serine/threonine-protein phosphatase 2B catalytic subunit gamma isoform isoform X1 [K04348; EC 3.1.3.16]
* PPP2R2C (112920859): protein phosphatase 2, regulatory subunit B, gamma isoform X1 [K04354]
* PPP2R2A (112926797): serine/threonine-protein phosphatase 2A 55 kDa regulatory subunit B alpha isoform isoform X1 [K04354]
* PPP2R2D (112928797): serine/threonine-protein phosphatase 2A 55 kDa regulatory subunit B delta isoform isoform X1 [K04354]
* PPP2R2B (112934990): serine/threonine-protein phosphatase 2A 55 kDa regulatory subunit B beta isoform isoform X1 [K04354]
* ATF4 (112934037): cyclic AMP-dependent transcription factor ATF-4 [K04374]
* FOS (112927292): proto-oncogene c-Fos [K04379]
* PPP2CB (112916103): serine/threonine-protein phosphatase 2A catalytic subunit beta isoform [K04382; EC 3.1.3.16]
* PPP2CA (112917055): serine/threonine-protein phosphatase 2A catalytic subunit alpha isoform [K04382; EC 3.1.3.16]
* ARRB2 (112924801): beta-arrestin [K04439]
* ARRB1 (112928640): beta-arrestin [K04439]
* MAPK9 (112911881): mitogen-activated protein kinase 9 isoform X1 [K04440; EC 2.7.11.24]
* MAPK8 (112913098): mitogen-activated protein kinase 8 isoform X1 [K04440; EC 2.7.11.24]
* MAPK10 (112919676): mitogen-activated protein kinase 10 isoform X1 [K04440; EC 2.7.11.24]
* MAPK14 (112913931): mitogen-activated protein kinase 14 isoform X1 [K04441; EC 2.7.11.24]
* MAPK13 (112913932): mitogen-activated protein kinase 13 isoform X1 [K04441; EC 2.7.11.24]
* MAPK12 (112935862): mitogen-activated protein kinase 12 [K04441; EC 2.7.11.24]
* MAPK11 (112935863): mitogen-activated protein kinase 11 [K04441; EC 2.7.11.24]
* ATF2 (112916383): cyclic AMP-dependent transcription factor ATF-2 isoform X1 [K04450]
* AKT3 (112923528): RAC-gamma serine/threonine-protein kinase isoform X1 [K04456; EC 2.7.11.1]
* AKT2 (112928376): RAC-beta serine/threonine-protein kinase [K04456; EC 2.7.11.1]
* AKT1 (112930303): RAC-alpha serine/threonine-protein kinase isoform X1 [K04456; EC 2.7.11.1]
* CAMK2B (112911701): calcium/calmodulin-dependent protein kinase type II subunit beta [K04515; EC 2.7.11.17]
* CAMK2G (112924513): calcium/calmodulin-dependent protein kinase type II subunit gamma isoform X1 [K04515; EC 2.7.11.17]
* CAMK2A (112927337): calcium/calmodulin-dependent protein kinase type II subunit alpha isoform X1 [K04515; EC 2.7.11.17]
* CAMK2D (112931026): calcium/calmodulin-dependent protein kinase type II subunit delta isoform X1 [K04515; EC 2.7.11.17]
* GNAO1 (112929627): guanine nucleotide-binding protein G(o) subunit alpha [K04534]
* GNB1 (112926168): guanine nucleotide-binding protein G(I)/G(S)/G(T) subunit beta-1 [K04536]
* GNB2 (112935784): guanine nucleotide-binding protein G(I)/G(S)/G(T) subunit beta-2 [K04537]
* GNB4 (112926221): guanine nucleotide-binding protein subunit beta-4 [K04538]
* GNB5 (112917058): guanine nucleotide-binding protein subunit beta-5 [K04539]
* GNG3 (112924362): guanine nucleotide-binding protein G(I)/G(S)/G(O) subunit gamma-3 [K04540]
* GNG4 (112927368): guanine nucleotide-binding protein G(I)/G(S)/G(O) subunit gamma-4 [K04541]
* GNG5 (112924480): guanine nucleotide-binding protein G(I)/G(S)/G(O) subunit gamma-5 [K04542]
* GNG7 (112935630): guanine nucleotide-binding protein G(I)/G(S)/G(O) subunit gamma-7 [K04543]
* GNG8 (112931311): guanine nucleotide-binding protein G(I)/G(S)/G(O) subunit gamma-8 [K04544]
* GNG10 (112915336): guanine nucleotide-binding protein G(I)/G(S)/G(O) subunit gamma-10 [K04545]
* GNG13 (112909060): guanine nucleotide-binding protein G(I)/G(S)/G(O) subunit gamma-13 [K04547]
* GNGT1 (112923836): guanine nucleotide-binding protein G(T) subunit gamma-T1 [K04548]
* GNGT2 (112917839): guanine nucleotide-binding protein G(I)/G(S)/G(O) subunit gamma-T2 [K04549]
* GNAI2 (112911158): guanine nucleotide-binding protein G(i) subunit alpha-2 isoform X1 [K04630]
* GNAI3 (112918267): guanine nucleotide-binding protein G(k) subunit alpha [K04630]
* GNAI1 (112925393): guanine nucleotide-binding protein G(i) subunit alpha-1 isoform X1 [K04630]
* GNAS (112932168): guanine nucleotide-binding protein G(s) subunit alpha isoforms XLas isoform X1 [K04632]
* 112932169: neuroendocrine secretory protein 55 [K04632]
* GNAL (112925297): guanine nucleotide-binding protein G(olf) subunit alpha isoform X1 [K04633]
* 112922087: guanine nucleotide-binding protein G(q) subunit alpha [K04634]
* 112916444: voltage-gated sodium channel type I alpha [K04833]
* CACNA1B (112911427): voltage-dependent N-type calcium channel subunit alpha-1B [K04849]
* CACNA1C (112917426): voltage-dependent L-type calcium channel subunit alpha-1C isoform X1 [K04850]
* CACNA1D (112910069): voltage-dependent L-type calcium channel subunit alpha-1D isoform X1 [K04851]
* ITPR1 (112913302): inositol 1,4,5-trisphosphate receptor type 1 [K04958]
* ITPR2 (112917203): inositol 1,4,5-trisphosphate receptor type 2 [K04959]
* ITPR3 (112913900): inositol 1,4,5-trisphosphate receptor type 3 isoform X1 [K04960]
* KCNJ3 (112916497): potassium inwardly-rectifying channel subfamily J member 3 [K04997]
* KCNJ5 (112920124): potassium inwardly-rectifying channel subfamily J member 5 [K04999]
* KCNJ6 (112911377): potassium inwardly-rectifying channel subfamily J member 6 [K05000]
* KCNJ9 (112910103): potassium inwardly-rectifying channel subfamily J member 9 [K05002]
* SLC6A3 (112935444): sodium-dependent dopamine transporter [K05036]
* GRIA1 (112927052): glutamate receptor 1 [K05197]
* GRIA2 (112926917): glutamate receptor 2 isoform X1 [K05198]
* GRIA3 (112934436): glutamate receptor 3 isoform X1 [K05199]
* GRIA4 (112925947): glutamate receptor 4 isoform X1 [K05200]
* GRIN2A (112923309): glutamate receptor ionotropic, NMDA 2A [K05209]
* GRIN2B (112917264): glutamate receptor ionotropic, NMDA 2B [K05210]
* DRD5 (112922544): D(1B) dopamine receptor [K05840]
* PLCB2 (112919942): 1-phosphatidylinositol 4,5-bisphosphate phosphodiesterase beta-2 isoform X1 [K05858; EC 3.1.4.11]
* PLCB3 (112924037): 1-phosphatidylinositol 4,5-bisphosphate phosphodiesterase beta-3 [K05858; EC 3.1.4.11]
* PLCB4 (112930053): 1-phosphatidylinositol 4,5-bisphosphate phosphodiesterase beta-4 isoform X1 [K05858; EC 3.1.4.11]
* PLCB1 (112930054): 1-phosphatidylinositol 4,5-bisphosphate phosphodiesterase beta-1 isoform X1 [K05858; EC 3.1.4.11]
* CREB1 (112922611): cyclic AMP-responsive element-binding protein 1 isoform X1 [K05870]
* PPP1CA (112924187): serine/threonine-protein phosphatase PP1-alpha catalytic subunit [K06269; EC 3.1.3.16]
* PPP1CB (112933024): serine/threonine-protein phosphatase PP1-beta catalytic subunit [K06269; EC 3.1.3.16]
* PPP1CC (112935190): serine/threonine-protein phosphatase PP1-gamma catalytic subunit isoform X1 [K06269; EC 3.1.3.16]
* GNB3 (112917330): guanine nucleotide-binding protein G(I)/G(S)/G(T) subunit beta-3 isoform X1 [K07825]
* GNG2 (112921436): guanine nucleotide-binding protein G(I)/G(S)/G(O) subunit gamma-2 [K07826]
* ADCY5 (112913504): adenylate cyclase type 5 [K08045; EC 4.6.1.1]
* SLC18A2 (112916463): synaptic vesicular amine transporter isoform X1 [K08155]
* SLC18A1 (112925441): chromaffin granule amine transporter isoform X1 [K08155]
* GSK3A (112931560): glycogen synthase kinase-3 alpha [K08822; EC 2.7.11.26]
* CREB5 (112915694): cyclic AMP-responsive element-binding protein 5 [K09047]
* CREB3L2 (112908881): cyclic AMP-responsive element-binding protein 3-like protein 2 [K09048]
* CREB3L4 (112918871): cyclic AMP-responsive element-binding protein 3-like protein 4 isoform X1 [K09048]
* CREB3L1 (112924095): cyclic AMP-responsive element-binding protein 3-like protein 1 [K09048]
* CREB3 (112930843): cyclic AMP-responsive element-binding protein 3 isoform X1 [K09048]
* CREB3L3 (112935546): cyclic AMP-responsive element-binding protein 3-like protein 3 [K09048]
* ATF6B (112913633): cyclic AMP-dependent transcription factor ATF-6 beta isoform X1 [K09049]
* KIF5B (112921588): kinesin-1 heavy chain [K10396; EC 5.6.1.3]
* KIF5A (112922341): kinesin heavy chain isoform X1 [K10396; EC 5.6.1.3]
* KIF5C (112926866): kinesin heavy chain [K10396; EC 5.6.1.3]
* PPP2R3B (112908961): serine/threonine-protein phosphatase 2A regulatory subunit B'' subunit beta isoform X1 [K11583]
* PPP2R3A (112932510): serine/threonine-protein phosphatase 2A regulatory subunit B'' subunit alpha [K11583]
* PPP2R3C (112935323): serine/threonine-protein phosphatase 2A regulatory subunit B'' subunit gamma isoform X1 [K11583]
* PPP2R5D (112913999): serine/threonine-protein phosphatase 2A 56 kDa regulatory subunit delta isoform [K11584]
* PPP2R5E (112921351): serine/threonine-protein phosphatase 2A 56 kDa regulatory subunit epsilon isoform isoform X1 [K11584]
* PPP2R5A (112921765): serine/threonine-protein phosphatase 2A 56 kDa regulatory subunit alpha isoform [K11584]
* PPP2R5B (112924290): serine/threonine-protein phosphatase 2A 56 kDa regulatory subunit beta isoform isoform X1 [K11584]
* PPP2R5C (112930274): serine/threonine-protein phosphatase 2A 56 kDa regulatory subunit gamma isoform isoform X1 [K11584]
* PPP1R1B (112917784): protein phosphatase 1 regulatory subunit 1B [K15494]
* PRKCB (112908300): protein kinase C beta type isoform X1 [K19662; EC 2.7.11.13]
* PRKCG (112909321): protein kinase C gamma type isoform X1 [K19663; EC 2.7.11.13]

Name of this pathway: Dopaminergic synapse - Vulpes vulpes (red fox)
KEGG pathway vvp04728
Class: Organismal Systems > Nervous system

Dopamine (DA) is an important and prototypical slow neurotransmitter in the mammalian brain, where it controls a variety of functions including locomotor activity, motivation and reward, learning and memory, and endocrine regulation. Once released from presynaptic axonal terminals, DA interacts with at least five receptor subtypes in the central nervous system (CNS), which have been divided into two groups: the D1-like receptors (D1Rs), comprising D1 and D5 receptors, both positively coupled to adenylyl cyclase and cAMP production, and the D2-like receptors (D2Rs), comprising D2, D3, and D4 receptors, whose activation results in inhibition of adenylyl cyclase and suppression of cAMP production. In addition, D1Rs and D2Rs modulate intracellular Ca2+ levels and a number of Ca2+ -dependent intracellular signaling processes. Through diverse cAMP- and Ca2+-dependent and - independent mechanisms, DA influences neuronal activity, synaptic plasticity, and behavior. Presynaptically localized D2Rs regulate synthesis and release of DA as the main autoreceptor of the dopaminergic system.
